A KEGG organism pathway
Organism: Burkholderia plantarii ATCC 43733 (Prokaryotes > Bacteria > Betaproteobacteria > Burkholderia)
Genes are placed on KEGG's reference pathway by orthology. The organism may not use every step.

Reaction sequence 1 (genes listed for only part of it):
Step 1: UDP-N-acetyl-alpha-D-glucosamine => UDP-3-O-(3-hydroxytetradecanoyl)-N-acetylglucosamine. (3R)-3-Hydroxytetradecanoyl-[acyl-carrier protein] + UDP-N-acetyl-alpha-D-glucosamine <=> Acyl-carrier protein + UDP-3-O-(3-hydroxytetradecanoyl)-N-acetylglucosamine (R04567, EC 2.3.1.129). Catalysed by UDP-N-acetylglucosamine acyltransferase: bpln_1g24120.
Step 2: UDP-3-O-(3-hydroxytetradecanoyl)-N-acetylglucosamine => UDP-3-O-(3-hydroxytetradecanoyl)-D-glucosamine. UDP-3-O-(3-hydroxytetradecanoyl)-N-acetylglucosamine + H2O <=> UDP-3-O-(3-hydroxytetradecanoyl)-D-glucosamine + Acetate (R04587, EC 3.5.1.108). Catalysed by UDP-3-O-[3-hydroxymyristoyl] N-acetylglucosamine deacetylase: bpln_1g04410, bpln_1g06400.
Step 3: UDP-3-O-(3-hydroxytetradecanoyl)-D-glucosamine => UDP-2,3-bis(3-hydroxytetradecanoyl)glucosamine. UDP-3-O-(3-hydroxytetradecanoyl)-D-glucosamine + (3R)-3-Hydroxytetradecanoyl-[acyl-carrier protein] <=> UDP-2,3-bis(3-hydroxytetradecanoyl)glucosamine + Acyl-carrier protein (R04550, EC 2.3.1.191). Catalysed by UDP-3-O-[3-hydroxymyristoyl] glucosamine N-acyltransferase: bpln_1g24140.
Step 4: UDP-2,3-bis(3-hydroxytetradecanoyl)glucosamine => Lipid X. UDP-2,3-bis(3-hydroxytetradecanoyl)glucosamine + H2O <=> UMP + Lipid X (R04549, EC 3.6.1.54). Catalysed by UDP-2,3-diacylglucosamine hydrolase: bpln_1g24960.
Step 5: UDP-2,3-bis(3-hydroxytetradecanoyl)glucosamine + Lipid X => Lipid A disaccharide. UDP-2,3-bis(3-hydroxytetradecanoyl)glucosamine + Lipid X <=> UDP + Lipid A disaccharide (R04606, EC 2.4.1.182). Catalysed by lipid-A-disaccharide synthase: bpln_1g24110.
Step 6: Lipid A disaccharide => 2,3,2'3'-Tetrakis(3-hydroxytetradecanoyl)-D-glucosaminyl-1,6-beta-D-glucosamine 1,4'-bisphosphate. ATP + Lipid A disaccharide <=> ADP + 2,3,2'3'-Tetrakis(3-hydroxytetradecanoyl)-D-glucosaminyl-1,6-beta-D-glucosamine 1,4'-bisphosphate (R04657, EC 2.7.1.130). Catalysed by tetraacyldisaccharide 4'-kinase: bpln_1g29540.
Step 7: 2,3,2'3'-Tetrakis(3-hydroxytetradecanoyl)-D-glucosaminyl-1,6-beta-D-glucosamine 1,4'-bisphosphate => 3-Deoxy-D-manno-octulosonyl-lipid IV(A). 2,3,2'3'-Tetrakis(3-hydroxytetradecanoyl)-D-glucosaminyl-1,6-beta-D-glucosamine 1,4'-bisphosphate + CMP-3-deoxy-D-manno-octulosonate <=> 3-Deoxy-D-manno-octulosonyl-lipid IV(A) + CMP (R04658, EC 2.4.99.12). Catalysed by 3-deoxy-D-manno-octulosonic-acid transferase: bpln_1g07300.
Step 8: 3-Deoxy-D-manno-octulosonyl-lipid IV(A) => KDO2-lipid IVA. 3-Deoxy-D-manno-octulosonyl-lipid IV(A) + CMP-3-deoxy-D-manno-octulosonate <=> KDO2-lipid IVA + CMP (R05074, EC 2.4.99.13). Catalysed by 3-deoxy-D-manno-octulosonic-acid transferase: bpln_1g07300.
Step 9: KDO2-lipid IVA => Lauroyl-KDO2-lipid IV(A). Dodecanoyl-[acyl-carrier protein] + KDO2-lipid IVA <=> Lauroyl-KDO2-lipid IV(A) + Acyl-carrier protein (R05146, EC 2.3.1.241). Catalysed by Kdo2-lipid IVA lauroyltransferase/acyltransferase: bpln_1g34520.
Step 10: Lauroyl-KDO2-lipid IV(A) => KDO2-lipid A. Reaction R05075. No gene is listed for this step.

Further reactions:
Lipid IVB => Deacyl-lipid IVB. Lipid IVB + H2O <=> Deacyl-lipid IVB + (R)-3-Hydroxymyristic acid (R12198, EC 3.1.1.-). Catalysed by lipid A 3-O-deacylase: bpln_1g32150.
2,3,2'3'-Tetrakis(3-hydroxytetradecanoyl)-D-glucosaminyl-1,6-beta-D-glucosamine 1,4'-bisphosphate => Deacyl-lipid IVA. 2,3,2'3'-Tetrakis(3-hydroxytetradecanoyl)-D-glucosaminyl-1,6-beta-D-glucosamine 1,4'-bisphosphate + H2O <=> Deacyl-lipid IVA + (R)-3-Hydroxymyristic acid (R12199, EC 3.1.1.-). Catalysed by lipid A 3-O-deacylase: bpln_1g32150.
Octadecanoyl-[acyl-carrier protein] + H. pylori KDO2-lipid IVA <=> Stearoyl-KDO2-lipid IVA + Acyl-carrier protein (R12193, EC 2.3.1.-). Catalysed by Kdo2-lipid IVA lauroyltransferase/acyltransferase: bpln_1g34520.
3-Deoxy-D-manno-octulosonyl-lipid IV(A) + CMP-3-deoxy-D-manno-octulosonate <=> Di[3-deoxy-D-manno-octulosonyl]-lipid IV(A) + CMP (R06285, EC 2.4.99.13). Catalysed by 3-deoxy-D-manno-octulosonic-acid transferase: bpln_1g07300.

Other genes on the map:
bpln_1g07280: Lipopolysaccharide heptosyltransferase I [K02841; EC 2.4.99.23]
bpln_1g30280: Putative ADP-heptose--LPS heptosyltransferase II [K02843; EC 2.4.99.24]
bpln_1g27650: Glycosyl transferase, family 9 [K02849; EC 2.4.99.25]

This pathway is Lipopolysaccharide biosynthesis - Burkholderia plantarii ATCC 43733.
KEGG pathway bpla00540
Class: Metabolism > Glycan biosynthesis and metabolism

Lipopolysaccharide (LPS) is the major component of the outer membrane of Gram-negative bacteria consisting of three domains: a hydrophobic anchor called lipid A, a non-repeating core oligosaccharide (OS) and a repetitive glycan polymer called O-antigen or O-polysaccharide (O-PS). The enzymes for the biosynthesis of lipid A are well conserved among Gram-negative bacterial species. The core OS connecting lipid A with O-antigen is divided into inner and outer parts. Five core types, K-12 and R1-R4, are identified in Escherichia coli, with the common inner part composed of Kdo (ketodeoxyoctulosonic acid) and Hep (heptose) residues and the outer part made of various sugar residues. O-antigen is the most variable part used for serotyping of pathogenic Escherichia coli, where about 170 types are known. All three domains are involved in toxicity, pathogenicity, antimicrobial resistance and other activities.
